MapMan bin: DNA damage response > base excision repair (BER) > bifunctional DNA glycosylase/lyase (ROS1)
Species: Davidia involucrata
Database: MapMan bin assignment (PLAZA 5.0)
Identifier: 14.5.4
Parent bin: DNA damage response > base excision repair (BER)

Genes assigned to this bin (3):
- Dinv20843
- Dinv21259
- Dinv30660
